Organism: Acidihalobacter yilgarnensis. Proteins placed by automatic annotation (unreviewed entries).

Member: glycerol-3-phosphate dehydrogenase [NAD(P)(+)] (EC 1.1.1.94); glycerol-3-phosphate dehydrogenase (NAD(+)) (EC 1.1.1.8). Genes: gpsA (BI364_16170, A0A1D8IS22)
  sn-glycerol 3-phosphate + NAD(+) = dihydroxyacetone phosphate + NADH + H(+) [RHEA:11092]
  sn-glycerol 3-phosphate + NADP(+) = dihydroxyacetone phosphate + NADPH + H(+) [RHEA:11096]

Pathway: glycerophospholipid metabolism (membrane lipid metabolism) in Acidihalobacter yilgarnensis.
